Organism: Canis lupus familiaris

Ligands in cell-cell communication lists:
DHH: listed by ConnectomeDB2025; inferred from the human pair; PMID 20519495
IHH: listed by ConnectomeDB2025; inferred from the human pair; PMID 20519495
SHH: listed by ConnectomeDB2025; inferred from the human pair; PMID 16647304, 17086203

Receptor: BOC